Organism: Microbulbifer agarilyticus GP101, genome GCF_001999945.1 (Gammaproteobacteria); 1 of 5 orthologous groups of one pathway present.

- Hpt1, Hypoxanthine phosphoribosyltransferase (COG2236; EC  2.4.2.8;EC 2.4.2.22): Mag101_RS01995 (WP_077400063.1, 191 aa)
Not found in this genome: DeoD (COG0813), XapA (COG0005), Apt (COG0503), HptA (COG0634)

Pathway or system: Purine salvage.
